Glycerophospholipid metabolism in Gardnerella sp. DNF01162
Subsystem of 1973155.3 (emmamglass/bacterialvaginosis_interactions), a genome-scale metabolic model of Gardnerella sp. DNF01162. It holds 8 reactions and 7 genes.
The model file names no subsystems; reactions are grouped by the subsystem or pathway that their identifiers have in BiGG, VMH, KEGG or MetaCyc, so a group may be only a fragment of its pathway.
The model names genes by KEGG entries, such as gva:HMPREF0424_0805. These are probably homologs, not this organism's own genes.

reaction | equation | compartment | EC | gene rule | PMID
CTP:phosphatidate cytidyltransferase | CTP + 1,2-diacyl-sn-glycerol 3-phosphate ⇌ PPi + CDP-diacylglycerol | cytosol | 2.7.7.41 | gva:HMPREF0424_0805 | -
CDPdiacylglycerol:sn-glycerol-3-phosphate 3-phosphatidyltransferase | Glycerol-3-phosphate + CDP-diacylglycerol ⇌ Phosphatidylglycerophosphate + CMP + H+ | cytosol | 2.7.8.5 | gva:HMPREF0424_0840 or gva:HMPREF0424_1023 | -
Cdp-Diacylglycerol:Phosphatidylglycerol 3-Phosphatidyltransferase | Phosphatidylglycerol + CDP-diacylglycerol ⇌ Cardiolipin + CMP + H+ | cytosol | 2.7.8.- | gva:HMPREF0424_0802 | -
cardiolipin synthase | 2 Phosphatidylglycerol ⇌ Glycerol + Cardiolipin | cytosol | 2.7.8.- | xph:XppCFBP6546_13635 | -
Phsophatidyl-L-serine carboxy-lyase | ps_BS + H+ ⇌ Phosphatidylethanolamine + CO2 | cytosol | 4.1.1.65 | tts:Ththe16_1193 | -
1.1.1.8-RXN | NAD + Glycerol-3-phosphate ⇌ NADH + H+ + Glycerone-phosphate | cytosol | 1.1.1.8, 1.1.1.94 | gva:HMPREF0424_1234 | -
Glycerol-3-Phosphate Dehydrogenase (Nad(P)+)-(Nadp) | NADP + Glycerol-3-phosphate ⇌ NADPH + H+ + Glycerone-phosphate | cytosol | 1.1.1.94 | gva:HMPREF0424_1234 | -
CTP:sn-glycerol-3-phosphate cytidylyltransferase | CTP + Glycerol-3-phosphate ⇌ CDPglycerol + PPi | cytosol | 2.7.7.39 | - | -

Genes: gva:HMPREF0424_0840, gva:HMPREF0424_1023, gva:HMPREF0424_0805, gva:HMPREF0424_0802, xph:XppCFBP6546_13635, tts:Ththe16_1193, gva:HMPREF0424_1234